Endometrial cancer - Meriones unguiculatus (Mongolian gerbil)
KEGG pathway mun05213
Organism: Meriones unguiculatus (Mongolian gerbil) (Eukaryotes > Animals > Mammals > Rodents)
Genes are placed on KEGG's reference pathway by orthology. The organism may not use every step.
Class: Human Diseases > Cancer: specific types

Endometrial cancer (EC) is the most common gynaecological malignancy and the fourth most common malignancy in women in the developed world after breast, colorectal and lung cancer. Two types of endometrial carcinoma are distinguished with respect to biology and clinical course. Type-I carcinoma is related to hyperestrogenism by association with endometrial hyperplasia, frequent expression of estrogen and progesterone receptors and younger age, whereas type-II carcinoma is unrelated to estrogen, associated with atrophic endometrium, frequent lack of estrogen and progesterone receptors and older age. The morphologic differences in these cancers are mirrored in their molecular genetic profile with type I showing defects in DNA-mismatch repair and mutations in PTEN, K-ras, and beta-catenin, and type II showing aneuploidy, p53 mutations, and her2/neu amplification.

## Interactions and regulation (reference wiring, genes placed by orthology)
* Pten has lost its interaction with Phosphatidylinositol-3,4,5-trisphosphate.
* Egf activates Egfr.
* Egfr activates Pik3cb group (Pik3cb, Pik3ca, Pik3cd, Pik3r2, Pik3r1, Pik3r3) and Grb2.
* Grb2 activates Sos1/Sos2.
* Sos1/Sos2 activates Hras group (Hras, Kras, Nras, 110544642 [NRAS]).
* Hras group activates Braf/Raf1/Araf.
* Braf/Raf1/Araf activates Map2k1/Map2k2 by phosphorylation.
* Map2k1/Map2k2 activates Mapk3/Mapk1 by phosphorylation.
* Mapk3/Mapk1 activates Elk1 by phosphorylation.
* Pik3cb group is linked to Pdpk1 and Ilk via Phosphatidylinositol-3,4,5-trisphosphate.
* Ilk activates Akt2/Akt1/Akt3 by phosphorylation.
* Akt2/Akt1/Akt3 inhibits Casp9, Bad and Foxo3 by phosphorylation.
* Pdpk1 activates Akt2/Akt1/Akt3 by phosphorylation.
* Kras activates Braf/Raf1/Araf.
* The complex of Axin1/Axin2 + Gsk3b + Apc/Apc2 has lost its interaction with Ctnnb1.
* Ctnnb1 activates Tcf7 group (Tcf7, Tcf7l1, Tcf7l2, Lef1).
* Tcf7 group induces expression of Myc and Ccnd1.
* Tp53 has lost its interaction with Cdkn1a, Gadd45b/Gadd45a/Gadd45g, Bax, Bak1, Ddb2 and Polk.

## Genes
* Egfr (110539539): epidermal growth factor receptor [K04361; EC 2.7.10.1]
* Tcf7l1 (110541202): transcription factor 7-like 1 isoform X1 [K04490]
* Araf (110541705): serine/threonine-protein kinase A-Raf isoform X1 [K08845; EC 2.7.11.1]
* Elk1 (110543001): ETS domain-containing protein Elk-1 [K04375]
* Bak1 (110543676): bcl-2 homologous antagonist/killer isoform X1 [K14021]
* 110544642: GTPase NRas [K07828]
* Nras (110544765): GTPase NRas [K07828]
* Casp9 (110545060): caspase-9 isoform X1 [K04399; EC 3.4.22.62]
* Tcf7l2 (110545126): transcription factor 7-like 2 isoform X10 [K04491]
* Braf (110545779): serine/threonine-protein kinase B-raf isoform X8 [K04365; EC 2.7.11.1]
* Cdh1 (110545977): cadherin-1 [K05689]
* Cdkn1a (110546586): cyclin-dependent kinase inhibitor 1 isoform X2 [K06625]
* Ccnd1 (110546940): G1/S-specific cyclin-D1 isoform X2 [K04503]
* Sos1 (110547073): son of sevenless homolog 1 isoform X1 [K03099]
* Grb2 (110547825): growth factor receptor-bound protein 2 [K04364]
* Mapk3 (110547978): mitogen-activated protein kinase 3 [K04371; EC 2.7.11.24]
* Pik3cb (110548394): phosphatidylinositol 4,5-bisphosphate 3-kinase catalytic subunit beta isoform isoform X1 [K00922; EC 2.7.1.153]
* Axin1 (110548696): axin-1 isoform X1 [K02157]
* Pik3r2 (110549145): phosphatidylinositol 3-kinase regulatory subunit beta [K02649]
* Tcf7 (110549622): transcription factor 7 isoform X6 [K02620]
* Ddb2 (110550733): DNA damage-binding protein 2 [K10140]
* Raf1 (110550814): RAF proto-oncogene serine/threonine-protein kinase isoform X2 [K04366; EC 2.7.11.1]
* Apc (110551111): adenomatous polyposis coli protein isoform X1 [K02085]
* Apc2 (110551354): adenomatous polyposis coli protein 2 isoform X2 [K02085]
* Bad (110551603): bcl2-associated agonist of cell death isoform X1 [K02158]
* Pdpk1 (110553013): 3-phosphoinositide-dependent protein kinase 1 [K06276; EC 2.7.11.1]
* Egf (110553196): pro-epidermal growth factor [K04357]
* Lef1 (110553391): lymphoid enhancer-binding factor 1 isoform X2 [K04492]
* Pik3r1 (110553683): phosphatidylinositol 3-kinase regulatory subunit alpha isoform X1 [K02649]
* Mapk1 (110553796): mitogen-activated protein kinase 1 isoform X2 [K04371; EC 2.7.11.24]
* Hras (110553931): GTPase HRas isoform X1 [K02833]
* Ctnna1 (110554082): catenin alpha-1 isoform X1 [K05691]
* Ctnna3 (110554871): catenin alpha-3 [K05691]
* Tp53 (110555127): cellular tumor antigen p53 isoform X1 [K04451]
* Gsk3b (110555390): glycogen synthase kinase-3 beta isoform X4 [K03083; EC 2.7.11.26]
* Gadd45b (110555604): growth arrest and DNA damage-inducible protein GADD45 beta [K04402]
* Map2k2 (110555605): dual specificity mitogen-activated protein kinase kinase 2 isoform X1 [K04369; EC 2.7.12.2]
* Foxo3 (110555699): forkhead box protein O3 [K09408]
* Pik3ca (110556252): phosphatidylinositol 4,5-bisphosphate 3-kinase catalytic subunit alpha isoform [K00922; EC 2.7.1.153]
* Akt2 (110556719): RAC-beta serine/threonine-protein kinase isoform X1 [K04456; EC 2.7.11.1]
* Sos2 (110556913): son of sevenless homolog 2 isoform X1 [K03099]
* Gadd45a (110558423): growth arrest and DNA damage-inducible protein GADD45 alpha isoform X2 [K04402]
* Kras (110558913): GTPase KRas isoform X1 [K07827]
* Akt1 (110558966): RAC-alpha serine/threonine-protein kinase [K04456; EC 2.7.11.1]
* Map2k1 (110559000): dual specificity mitogen-activated protein kinase kinase 1 [K04368; EC 2.7.12.2]
* Gadd45g (110559073): growth arrest and DNA damage-inducible protein GADD45 gamma [K04402]
* Mlh1 (110559312): DNA mismatch repair protein Mlh1 isoform X1 [K08734]
* Ilk (110559582): integrin-linked protein kinase isoform X1 [K06272; EC 2.7.11.1]
* Myc (110560064): myc proto-oncogene protein [K04377]
* Bax (110560658): apoptosis regulator BAX isoform X1 [K02159]
* Ctnna2 (110560727): catenin alpha-2 isoform X1 [K05691]
* Pten (110561175): phosphatidylinositol 3,4,5-trisphosphate 3-phosphatase and dual-specificity protein phosphatase PTEN [K01110; EC 3.1.3.16, 3.1.3.48, 3.1.3.67]
* Ctnnb1 (110561755): catenin beta-1 [K02105]
* Erbb2 (110562952): receptor tyrosine-protein kinase erbB-2 [K05083; EC 2.7.10.1]
* Pik3r3 (110563512): phosphatidylinositol 3-kinase regulatory subunit gamma isoform X1 [K02649]
* Axin2 (110563522): axin-2 [K04385]
* Polk (110563772): DNA polymerase kappa isoform X1 [K03511; EC 2.7.7.7]
* Akt3 (110564898): RAC-gamma serine/threonine-protein kinase isoform X1 [K04456; EC 2.7.11.1]
* Pik3cd (110565112): phosphatidylinositol 4,5-bisphosphate 3-kinase catalytic subunit delta isoform isoform X1 [K00922; EC 2.7.1.153]

## Compounds on the reference map, across all species
Phosphatidylinositol-3,4,5-trisphosphate

## Diseases
* Endometrial cancer (H00026)

## Related pathways
* MAPK signaling pathway; ErbB signaling pathway; Cytokine-cytokine receptor interaction; Cell cycle; p53 signaling pathway; PI3K-Akt signaling pathway; Wnt signaling pathway; Adherens junction
